Pathway: Sulfur relay system - Alkalicella caledoniensis
KEGG pathway acae04122
Organism: Alkalicella caledoniensis (Prokaryotes > Bacteria > Clostridia > Alkalicella)
The steps and any description are KEGG's general ones. This genome's genes are matched to them by orthology.
Class: Genetic Information Processing > Folding, sorting and degradation

## Interactions and regulation (reference wiring, genes placed by orthology)
* nifS/HYG86_02535 [iscS] activates HYG86_10440 [tusA].
* HYG86_11730 [moaD] binds HYG86_12415 [moeZR].
* nifS/HYG86_02535 [iscS] activates HYG86_12415 [moeZR].
* nifS/HYG86_02535 [iscS] activates thiI.

## Genes
* nifS (HYG86_10425): cysteine desulfurase NifS [K04487; EC 2.8.1.7]
* HYG86_02535: cysteine desulfurase [K04487; EC 2.8.1.7]
* HYG86_10440: sulfurtransferase TusA family protein [K04085; EC 2.8.1.-]
* mnmA (HYG86_00865): tRNA 2-thiouridine(34) synthase MnmA [K00566; EC 2.8.1.13]
* moaA (HYG86_10260): GTP 3',8-cyclase MoaA [K03639; EC 4.1.99.22]
* HYG86_11730: MoaD/ThiS family protein [K03636]
* HYG86_12415: ThiF family adenylyltransferase [K21147; EC 2.7.7.80, 2.7.7.-, 2.8.1.11, 2.8.1.-]
* moaC (HYG86_10265): cyclic pyranopterin monophosphate synthase MoaC [K03637; EC 4.6.1.17]
* thiI (HYG86_02530): tRNA 4-thiouridine(8) synthase ThiI [K03151; EC 2.8.1.4]
* thiS (HYG86_04195): sulfur carrier protein ThiS [K03154]
